Organism: Diaporthe helianthi. Proteins placed by automatic annotation (unreviewed entries).

Sub-pathway: 2-hydroxy-3-oxobutyl phosphate from D-ribulose 5-phosphate
Step 1 of 1: 3,4-dihydroxy-2-butanone-4-phosphate synthase (EC 4.1.99.12). Genes: DHEL01_v201834 (A0A2P5IB91)
  D-ribulose 5-phosphate = (2S)-2-hydroxy-3-oxobutyl phosphate + formate + H(+) [RHEA:18457]

Sub-pathway: riboflavin from 2-hydroxy-3-oxobutyl phosphate and 5-amino-6-(D-ribitylamino)uracil
Step 1 of 2: 6,7-dimethyl-8-ribityllumazine synthase (EC 2.5.1.78). Genes: DHEL01_v203575 (A0A2P5I6E9)
  (2S)-2-hydroxy-3-oxobutyl phosphate + 5-amino-6-(D-ribitylamino)uracil = 6,7-dimethyl-8-(1-D-ribityl)lumazine + phosphate + 2 H2O + H(+) [RHEA:26152]

Pathway: riboflavin biosynthesis (cofactor biosynthesis) in Diaporthe helianthi.
